A KEGG organism pathway
Organism: Cardiocondyla obscurior (Eukaryotes > Animals > Insects > Hymenoptera)
Projected from a reference pathway through KEGG orthologs, so not all of it need apply to this organism.
Only part of this genome's gene assignments is listed here.

## Interactions and regulation (reference wiring, genes placed by orthology)
Key: -> activation, -| inhibition, => induced expression, =| repressed expression, --- binding, -+- dissociation, ..> indirect effect, -/- lost interaction, ... state change.
Wb group (Wb, Lana, Lanb1, Lanb2) -> Mys/139107414 [ITGB1]
Col4a1 group (Col4a1, 139113648 [COL2A], 139102497 [COL4A], 139113603 [COL9A]) -> Mys/139107414 [ITGB1]
Wb group -> Mys/139107414 [ITGB1]
Col4a1 group -> Mys/139107414 [ITGB1]
Wb group -> Mys/139107414 [ITGB1]
Tsp -> Mys/139107414 [ITGB1]
Wb group -> Mys/139107414 [ITGB1]
139104005 [FBN1] -> Mys/139107414 [ITGB1]
Tsp -> Mys/139107414 [ITGB1]
Col4a1 group -> Mys/139107414 [ITGB1]
Col4a1 group -> Mys/139107414 [ITGB1]
Wb group -> the complex of Mys/139107414 [ITGB1] + Mew
Tsp -> Mys/139107414 [ITGB1]
Tsp group (Col4a1, Tsp, Wb, Lana, Lanb1, Lanb2, 139113648 [COL2A], 139102497 [COL4A], 139113603 [COL9A], 139104005 [FBN1]) -> the complex of Mys/139107414 [ITGB1] + Mew
the complex of Mys/139107414 [ITGB1] + Mew -> Cher/Jbug; Rhea; Vinc; Pax; Actn; 139106349 [FERMT2]; the complex of Parvin + Stck + Ilk; Fak; Src64b
Src64b -> Pi3k21b/Pi3k92e
Pi3k21b/Pi3k92e -> Akt (indirect effect)
Akt -> Tor (phosphorylation)
Fak -> Pi3k21b/Pi3k92e
Ilk -| 139105518 [GSK3B] (phosphorylation)
Ilk -> Akt (phosphorylation)
139105518 [GSK3B] -| 139108906 [CTNNB1] (phosphorylation)
139108906 [CTNNB1] -> Cycd (indirect effect)

## Genes
Pi3k92e (139113320): phosphatidylinositol-4,5-bisphosphate 3-kinase catalytic subunit alpha/beta/delta [K00922; EC 2.7.1.153]
139108906: catenin beta 1 [K02105]
Pi3k21b (139103070): phosphoinositide-3-kinase regulatory subunit alpha/beta/delta [K02649]
139105518: glycogen synthase kinase 3 beta [K03083; EC 2.7.11.26]
Egfr (139110493): epidermal growth factor receptor [K04361; EC 2.7.10.1]
Rac1 (139101888): Ras-related C3 botulinum toxin substrate 1 [K04392]
139103321: Ras-related C3 botulinum toxin substrate 1 [K04392]
Mtl (139104584): Ras-related C3 botulinum toxin substrate 1 [K04392]
139104732: cdc42 homolog isoform X1 [K04393]
Cher (139108863): filamin-A [K04437]
Jbug (139113619): filamin-A [K04437]
Akt (139101205): RAC serine/threonine-protein kinase [K04456; EC 2.7.11.1]
Tsp (139107248): thrombospondin 2/3/4/5 [K04659]
Pvr (139107283): FMS-like tyrosine kinase 1 [K05096; EC 2.7.10.1]
Lanb2 (139107312): laminin, gamma 1 [K05635]
Lanb1 (139102651): laminin, beta 1 [K05636]
Wb (139103651): laminin, alpha 1/2 [K05637]
Actn (139101938): actinin alpha 1/4 [K05699]
Vinc (139104163): vinculin [K05700]
Src64b (139101564): tyrosine-protein kinase Src [K05704; EC 2.7.10.2]
Mys (139104244): integrin beta 1 [K05719]
139107414: integrin beta 1 [K05719]
Fak (139104130): focal adhesion kinase 1 [K05725; EC 2.7.10.2]
Pax (139108701): paxillin [K05760]
Col4a1 (139102496): collagen type IV alpha [K06237]
139102497: collagen type IV alpha [K06237]
Lana (139107269): laminin, alpha 3/5 [K06240]
Rhea (139106942): talin [K06271]
Ilk (139109020): integrin-linked kinase [K06272; EC 2.7.11.1]
Parvin (139105787): parvin [K06275]
Mew (139111969): integrin alpha 7 [K06583]
139104005: fibrillin 1 [K06825]
Tor (139103879): serine/threonine-protein kinase mTOR [K07203; EC 2.7.11.1]
139113603: collagen type IX alpha [K08131]
Cycd (139113894): G1/S-specific cyclin-D2 [K10151]
139106349: kindlin 2 [K17083]
139113648: collagen type II alpha [K19719]
Stck (139113307): LIM and senescent cell antigen-like-containing domain protein 1/2 [K23354]

The pathway described above: Integrin signaling - Cardiocondyla obscurior
KEGG pathway cobs04518
